Phenylalanine, tyrosine and tryptophan biosynthesis in Spongiibacter sp. IMCC21906
Subsystem of KBase model GCF_001010805.1, a genome-scale metabolic model of Spongiibacter sp. IMCC21906. It holds 19 reactions and 20 genes.
The model file names no subsystems; reactions are grouped by the subsystem or pathway that their identifiers have in BiGG, VMH, KEGG or MetaCyc, so a group may be only a fragment of its pathway.

reaction | equation | compartment | EC | gene rule | PMID
rxn01739_c0: ATP:shikimate 3-phosphotransferase | ATP + Shikimate <=> ADP + H+ + 3-phosphoshikimate | cytosol | 2.7.1.71 | IMCC21906_RS14070 and IMCC21906_RS13805 | -
rxn02476_c0: Phosphoenolpyruvate:3-phosphoshikimate 5-O-(1-carboxyvinyl)-transferase | Phosphoenolpyruvate + 3-phosphoshikimate <=> Phosphate + 5-O--1-Carboxyvinyl-3-phosphoshikimate | cytosol | 2.5.1.19 | IMCC21906_RS11815 and IMCC21906_RS11820 | -
rxn01255_c0: 5-O-(1-Carboxyvinyl)-3-phosphoshikimate phosphate-lyase (chorismate-forming) | 5-O--1-Carboxyvinyl-3-phosphoshikimate => Phosphate + Chorismate | cytosol | 4.2.3.5 | IMCC21906_RS10860 | -
rxn00727_c0: Chorismate pyruvate-lyase (amino-accepting) | L-Glutamine + Chorismate => Pyruvate + L-Glutamate + H+ + Anthranilate | cytosol | 4.1.3.27 | IMCC21906_RS07515 and IMCC21906_RS07500 and IMCC21906_RS07505 | -
rxn00791_c0: N-(5-Phospho-D-ribosyl)anthranilate:pyrophosphate phosphoribosyl-transferase | Anthranilate + PRPP => PPi + H+ + N-5-phosphoribosyl-anthranilate | cytosol | 2.4.2.18 | IMCC21906_RS07520 | -
rxn02508_c0: N-(5-Phospho-beta-D-ribosyl)anthranilate ketol-isomerase | N-5-phosphoribosyl-anthranilate <=> 1-(2-carboxyphenylamino)-1-deoxyribulose 5-phosphate | cytosol | 5.3.1.24 | IMCC21906_RS11345 | -
rxn02507_c0: 1-(2-Carboxyphenylamino)-1-deoxy-D-ribulose-5-phosphate carboxy-lyase(cyclizing) | H+ + 1-(2-carboxyphenylamino)-1-deoxyribulose 5-phosphate => H2O + CO2 + Indoleglycerol phosphate | cytosol | 4.1.1.48 | IMCC21906_RS07525 | -
rxn01682_c0: (1S,2R)-1-C-(indol-3-yl)glycerol 3-phosphate D-glyceraldehyde-3-phosphate-lyase | Indoleglycerol phosphate <=> Glyceraldehyde3-phosphate + indol | cytosol | 4.1.2.8, 4.2.1.20 | IMCC21906_RS11340 and IMCC21906_RS11335 | -
rxn00474_c0: L-serine hydro-lyase (adding indole; L-tryptophan-forming) | L-Serine + indol => H2O + L-Tryptophan | cytosol | 4.2.1.122, 4.2.1.20 | IMCC21906_RS11340 and IMCC21906_RS11335 | -
rxn00726_c0: chorismate pyruvate-lyase (amino-accepting; anthranilate-forming) | NH3 + Chorismate => H2O + Pyruvate + H+ + Anthranilate | cytosol | 4.1.3.27 | IMCC21906_RS07515 and IMCC21906_RS07500 and IMCC21906_RS07505 | -
rxn01256_c0: Chorismate pyruvatemutase | Chorismate => Prephenate | cytosol | 5.4.99.5 | - | -
rxn01268_c0: Prephenate:NAD+ oxidoreductase(decarboxylating) | NAD + Prephenate => NADH + CO2 + p-hydroxyphenylpyruvate | cytosol | 1.3.1.12 | IMCC21906_RS11820 | -
rxn01269_c0: Prephenate:NADP+ oxidoreductase(decarboxylating) | NADP + Prephenate => NADPH + CO2 + p-hydroxyphenylpyruvate | cytosol | 1.3.1.13 | IMCC21906_RS11820 | -
rxn01000_c0: prephenate hydro-lyase (decarboxylating; phenylpyruvate-forming) | H+ + Prephenate => H2O + CO2 + Phenylpyruvate | cytosol | 4.2.1.51, 4.2.1.91 | IMCC21906_RS11830 | -
rxn01270_c0: L-arogenate:2-oxoglutarate aminotransferase | Oxaloacetate + Pretyrosine <=> L-Aspartate + Prephenate | cytosol | 2.6.1.57, 2.6.1.78 | IMCC21906_RS11825 | -
rxn01740_c0: Shikimate:NADP+ 3-oxidoreductase | NADP + Shikimate <=> NADPH + H+ + 3-Dehydroshikimate | cytosol | 1.1.1.25, 1.1.1.282 | IMCC21906_RS02185 | -
rxn01332_c0: Phosphoenolpyruvate:D-erythrose-4-phosphate C-(1-carboxyvinyl)transferase (phosphate hydrolysing, 2-carboxy-2-oxoethyl-forming) | H2O + Phosphoenolpyruvate + D-Erythrose4-phosphate => Phosphate + DAHP | cytosol | 2.5.1.54, 4.1.2.15 | IMCC21906_RS10460 and IMCC21906_RS10100 | -
rxn02212_c0: 2-Dehydro-3-deoxy-D-arabino-heptonate 7-phosphate phosphate-lyase (cyclyzing) | DAHP => Phosphate + 5-Dehydroquinate | cytosol | 4.2.3.4 | IMCC21906_RS14065 | -
rxn02213_c0: 3-Dehydroquinate hydro-lyase | 5-Dehydroquinate => H2O + 3-Dehydroshikimate | cytosol | 4.2.1.10 | IMCC21906_RS06510 | -

Genes: IMCC21906_RS11340, IMCC21906_RS11335, IMCC21906_RS14070, IMCC21906_RS13805, IMCC21906_RS11820, IMCC21906_RS14065, IMCC21906_RS07515, IMCC21906_RS07500, IMCC21906_RS07505, IMCC21906_RS02185, IMCC21906_RS11830, IMCC21906_RS10860, IMCC21906_RS11825, IMCC21906_RS11345, IMCC21906_RS07520, IMCC21906_RS11815, IMCC21906_RS06510, IMCC21906_RS10460, IMCC21906_RS10100, IMCC21906_RS07525